One subsystem of phaeogem Hapterophycus canaliculatus MALE, a genome-scale metabolic model of Hapterophycus canaliculatus: 3 reactions and 41 genes.

reaction | equation | compartment | EC | gene rule | PMID
RXN66-1 | ethanol + hydrogen peroxide → 2 H2O + acetaldehyde | cytosol | - | (H_canaliculatus_M_contigs33702_1_1 and H_canaliculatus_M_contigs13093_1_1) or (H_canaliculatus_M_contigs8980_1_1) or (H_canaliculatus_M_contigs13093_1_1) | -
Acetaldehyde:NAD+ oxidoreductase | acetaldehyde + H2O + NAD+ → acetate + NADH + 2 H+ | cytosol | - | (H_canaliculatus_M_contigs21655_1_1) or (H_canaliculatus_M_contigs4012_1_1) or (H_canaliculatus_M_contigs46828_1_1 and H_canaliculatus_M_contigs18520_1_1) or (H_canaliculatus_M_contigs201_4_1) or (H_canaliculatus_M_contigs39_1_1 and H_canaliculatus_M_contigs39139_1_1) or (H_canaliculatus_M_contigs57639_1_1) or (H_canaliculatus_M_contigs69244_1_1 and H_canaliculatus_M_contigs10575_1_1 and H_canaliculatus_M_contigs14629_1_1) or (H_canaliculatus_M_contigs18869_1_1 and H_canaliculatus_M_contigs21006_1_2) or (H_canaliculatus_M_contigs46828_1_1) or (H_canaliculatus_M_contigs5431_1_1) or (H_canaliculatus_M_contigs69244_1_1 and H_canaliculatus_M_contigs14629_1_1) or (H_canaliculatus_M_contigs18869_1_1) or (H_canaliculatus_M_contigs39_1_1) or (H_canaliculatus_M_contigs21655_1_1 and H_canaliculatus_M_contigs4012_1_1) or (H_canaliculatus_M_contigs18520_1_1) or (H_canaliculatus_M_contigs19065_1_1 and H_canaliculatus_M_contigs5431_1_1 and H_canaliculatus_M_contigs10575_1_1 and H_canaliculatus_M_contigs69244_1_1 and H_canaliculatus_M_contigs14629_1_1) or (H_canaliculatus_M_contigs1142_1_1 and H_canaliculatus_M_contigs22475_2_2) or (H_canaliculatus_M_contigs14629_1_1) or (H_canaliculatus_M_contigs19065_1_1) or (H_canaliculatus_M_contigs5431_1_1 and H_canaliculatus_M_contigs19065_1_1) or (H_canaliculatus_M_contigs69244_1_1) or (H_canaliculatus_M_contigs23484_2_1 and H_canaliculatus_M_contigs22382_1_1 and H_canaliculatus_M_contigs23427_1_1) or (H_canaliculatus_M_contigs13198_1_1) or (H_canaliculatus_M_contigs10575_1_1) or (H_canaliculatus_M_contigs21609_1_1) or (H_canaliculatus_M_contigs37373_1_1 and H_canaliculatus_M_contigs272_2_1) or (H_canaliculatus_M_contigs272_2_1) or (H_canaliculatus_M_contigs40547_1_1) | -
Acetate:CoA ligase (AMP-forming) | coenzyme A + acetate + ATP ⇌ acetyl-CoA + diphosphate + AMP | cytosol | - | (H_canaliculatus_M_contigs53347_1_1 and H_canaliculatus_M_contigs16008_1_1) or (H_canaliculatus_M_contigs8298_1_2) or (H_canaliculatus_M_contigs50283_1_1) or (H_canaliculatus_M_contigs60808_1_1) or (H_canaliculatus_M_contigs53347_1_1) or (H_canaliculatus_M_contigs16008_1_1) or (H_canaliculatus_M_contigs44324_1_1) or (H_canaliculatus_M_contigs21954_1_1) or (H_canaliculatus_M_contigs73384_1_1) or (H_canaliculatus_M_contigs21954_1_1 and H_canaliculatus_M_contigs53347_1_1 and H_canaliculatus_M_contigs16008_1_1) or (H_canaliculatus_M_contigs14952_1_1) or (H_canaliculatus_M_contigs50283_1_1 and H_canaliculatus_M_contigs16008_2_1) or (H_canaliculatus_M_contigs2958_1_1) or (H_canaliculatus_M_contigs8298_1_2 and H_canaliculatus_M_contigs14952_1_1 and H_canaliculatus_M_contigs39500_1_1 and H_canaliculatus_M_contigs44324_1_1) or (H_canaliculatus_M_contigs42254_1_1) | -

Subsystem: ethanol degradation IV